Histidine metabolism in Marinithermus hydrothermalis DSM 14884
Subsystem of EMBL GEMs Marinithermus hydrothermalis DSM 14884, a genome-scale metabolic model of Marinithermus hydrothermalis DSM 14884. It holds 12 reactions and 15 genes.
The model file names no subsystems; reactions are grouped by the subsystem or pathway that their identifiers have in BiGG, VMH, KEGG or MetaCyc, so a group may be only a fragment of its pathway.

1. 1-(5-phosphoribosyl)-5-[(5-phosphoribosylamino)methylideneamino)imidazole-4-carboxamide isomerase (PRMICI), EC 5.3.1.16
   1-(5-Phosphoribosyl)-5-[(5-phosphoribosylamino)methylideneamino]imidazole-4-carboxamide <=> 5-[(5-phospho-1-deoxyribulos-1-ylamino)methylideneamino]-1-(5-phosphoribosyl)imidazole-4-carboxamide  (cytosol)
   Genes: WP_041657814.1

2. Imidazole-glycerol-3-phosphate synthase (IG3PS), EC 4.1.3.-
   L-Glutamine + 5-[(5-phospho-1-deoxyribulos-1-ylamino)methylideneamino]-1-(5-phosphoribosyl)imidazole-4-carboxamide => 5-Amino-1-(5-Phospho-D-ribosyl)imidazole-4-carboxamide + D-erythro-1-(Imidazol-4-yl)glycerol 3-phosphate + L-Glutamate + H+  (cytosol)
   Genes: WP_013704258.1 or (WP_013703451.1 and WP_013704258.1)

3. Imidazoleglycerol-phosphate dehydratase (IGPDH), EC 4.2.1.19
   D-erythro-1-(Imidazol-4-yl)glycerol 3-phosphate => H2O + 3-(Imidazol-4-yl)-2-oxopropyl phosphate  (cytosol)
   Genes: WP_013703450.1

4. Histidinol-phosphate transaminase (HSTPT), EC 2.6.1.9
   L-Glutamate + 3-(Imidazol-4-yl)-2-oxopropyl phosphate => 2-Oxoglutarate + L-Histidinol phosphate  (cytosol)
   Genes: WP_013703449.1

5. Histidinol-phosphatase (HISTP), EC 3.1.3.15
   H2O + L-Histidinol phosphate => L-Histidinol + Phosphate  (cytosol)
   Genes: WP_013704650.1 or WP_041657836.1

6. Histidinol dehydrogenase (HISTD), EC 1.1.1.23
   H2O + L-Histidinol + 2 NAD+ => 3 H+ + L-Histidine + 2 NADH  (cytosol)
   Genes: WP_013703791.1

7. Histidase r (HISDr), EC 4.3.1.3
   L-Histidine => Ammonium + Urocanate  (cytosol)
   Genes: WP_013703797.1

8. Urocanase (URCN), EC 4.2.1.49
   H2O + Urocanate => 4-Imidazolone-5-propanoate  (cytosol)
   Genes: WP_013704828.1

9. Imidazolonepropionase (IZPN), EC 3.5.2.7
   H2O + 4-Imidazolone-5-propanoate => H+ + N-Formimidoyl-L-glutamate  (cytosol)
   Genes: WP_013704827.1

10. Phosphoribosylpyrophosphate synthetase (PRPPS), EC 2.7.6.1
   ATP + Alpha-D-Ribose 5-phosphate <=> AMP + H+ + 5-Phospho-alpha-D-ribose 1-diphosphate  (cytosol)
   Genes: WP_013703203.1 or WP_041657796.1

11. ATP phosphoribosyltransferase (ATPPRT), EC 2.4.2.17
   ATP + 5-Phospho-alpha-D-ribose 1-diphosphate => Diphosphate + 1-(5-Phosphoribosyl)-ATP  (cytosol)
   Genes: WP_013702957.1

12. Phosphoribosyl-ATP pyrophosphatase (PRATPP), EC 3.6.1.31
   H2O + 1-(5-Phosphoribosyl)-ATP => H+ + Diphosphate + 1-(5-Phosphoribosyl)-AMP  (cytosol)
   Genes: WP_013704259.1

Genes: WP_013702957.1, WP_013703797.1, WP_013703791.1, WP_013704650.1, WP_041657836.1, WP_013703449.1, WP_013704258.1, WP_013703451.1, WP_013703450.1, WP_013704827.1, WP_013704259.1, WP_041657814.1, WP_013703203.1, WP_041657796.1, WP_013704828.1